One subsystem of 131111.13 (emmamglass/Bacterial_Pathogens_GENRE_Database), a genome-scale metabolic model of Schaalia turicensis: 8 reactions and 8 genes.
The model file names no subsystems; reactions are grouped by the subsystem or pathway that their identifiers have in BiGG, VMH, KEGG or MetaCyc, so a group may be only a fragment of its pathway.
Gene identifiers with a prefix, such as ane:AN27039_0084, appear to be sequence matches in KEGG and can belong to other species.

reaction | equation | compartment | EC | gene rule | PMID
5'-deoxy-5-fluorouridine:phosphate deoxy-alpha-D-ribosyltransferase | 5-FU + 5-Deoxyribose-1-phosphate -> Doxifluridine + Phosphate | cytosol | 2.4.2.4 | ane:AN27039_0084 | -
5-fluorodeoxyuridine:phosphate deoxy-alpha-D-ribosyltransferase | deoxyribose-1-phosphate + 5-FU -> Floxuridine + Phosphate | cytosol | 2.4.2.4 | ane:AN27039_0084 | -
6-Methylthiopurine 5'-Monophosphate Ribonucleotide:Diphosphate Phospho-D-Ribosyltransferase | 6-Methylmercaptopurine + PRPP <-> 6-Methylthioinosine-5'-monophosphate + PPi + H+ | cytosol | 2.4.2.8 | soo:FBF35_01575 | -
6-Thioinosine 5'-Monophosphate:Diphosphate Phospho-D-Ribosyltransferase | Mercaptopurine + PRPP <-> 6-Thioinosine 5'-monophosphate + PPi + H+ | cytosol | 2.4.2.8 | soo:FBF35_01575 | -
6-thioinosine 5'-monophosphate:NAD+ oxidoreductase | H2O + NAD + 6-Thioinosine 5'-monophosphate <-> 6-Thioxanthine 5'-monophosphate + NADH + H+ | cytosol | 1.1.1.205 | soo:FBF35_08425 or thc:TCCBUS3UF1_18430 or soo:FBF35_08410 | -
6-Thioxanthine 5'-Monophosphate:L-Glutamine Amido-Ligase (Amp-Forming) | 6-Thioxanthine 5'-monophosphate + H2O + ATP + L-Glutamine <-> 6-Thioguanosine monophosphate + PPi + AMP + L-Glutamate + 3 H+ | cytosol | 6.3.5.2 | acq:AM609_14850 or soo:FBF35_02440 | -
6-Thioguanosine Monophosphate:Diphosphate Phospho-D-Ribosyltransferase | Thioguanine + PRPP <-> 6-Thioguanosine monophosphate + PPi + H+ | cytosol | 2.4.2.8 | soo:FBF35_01575 | -
ATP:5-fluorouridine 5'-phosphotransferase | 5-Fluorouridine + ATP <-> 5-Fluorouridine monophosphate + ADP + H+ | cytosol | 2.7.1.48 | brr:C1N80_08300 | -

Subsystem: Drug metabolism - other enzymes